Alternate Carbon Metabolism in Bacillus xerothermodurans ATCC 27380
Subsystem of EMBL GEMs Bacillus xerothermodurans ATCC 27380, a genome-scale metabolic model of Bacillus xerothermodurans ATCC 27380. It holds 96 reactions and 91 genes.
The model file names no subsystems; reactions are grouped by the subsystem or pathway that their identifiers have in BiGG, VMH, KEGG or MetaCyc, so a group may be only a fragment of its pathway.

- H+ + NADH + 2-Dehydro-D-gluconate => D-Gluconate + NAD+ in the cytosol. 2-dehydro-D-gluconate reductase (NADH), encoded by WP_089198921.1.
- 5-Dehydro-D-gluconate + H+ + NADPH <=> D-Gluconate + NADP+ in the cytosol. 5-dehydro-D-gluconate reductase (EC 1.1.1.69), encoded by WP_089198050.1.
- ATP + D-Gluconate => 6-Phospho-D-gluconate + ADP + H+ in the cytosol. Gluconokinase (EC 2.7.1.12), encoded by WP_089198652.1.
- H+ + NADPH + 2-Dehydro-D-gluconate => D-Gluconate + NADP+ in the cytosol. 2-dehydro-D-gluconate reductase (NADPH) (EC 1.1.1.215), encoded by WP_089198921.1.
- H2O + 2-Hydroxyhepta-2-4-dienedioate => 2,4-Dihydroxyhept-2-enedioate in the cytosol. 2hh24dd hydratase, encoded by WP_089198992.1.
- 2,4-Dihydroxyhept-2-enedioate => Pyruvate + Succinic semialdehyde in the cytosol. 2,4-dihydroxyhept-2-ene-1,7-dioic acid aldolase (EC 4.1.2.52), encoded by WP_089199597.1.
- 2-Dehydro-3-deoxy-D-galactonate 6-phosphate <=> Glyceraldehyde 3-phosphate + Pyruvate in the cytosol. 2-dehydro-3-deoxy-6-phosphogalactonate aldolase (EC 4.1.2.55), encoded by WP_089199871.1.
- D-Tagatose 1,6-biphosphate <=> Dihydroxyacetone phosphate + Glyceraldehyde 3-phosphate in the cytosol. Tagatose-bisphosphate aldolase (EC 4.1.2.40), no gene assigned.
- Dihydroxyacetone phosphate + H2O => Dihydroxyacetone + Phosphate in the cytosol. Alkaline phosphatase (EC 3.1.3.2), encoded by WP_089200649.1.
- L-Rhamnulose 1-phosphate <=> Dihydroxyacetone phosphate + L-Lactaldehyde in the cytosol. Rhamnulose-1-phosphate aldolase (EC 4.1.2.19), no gene assigned.
- H2O + L-Lactaldehyde + NAD+ => 2 H+ + L-Lactate + NADH in the cytosol. Lactaldehyde dehydrogenase (EC 1.2.1.22), encoded by WP_089199763.1.
- H+ + L-Lactaldehyde + NADH <=> (S)-Propane-1,2-diol + NAD+ in the cytosol. Lacaldehyde reductase (S-propane-1,2-diol forming) (EC 1.1.1.77), encoded by WP_089198511.1 or WP_089199762.1.
- Methylisocitrate <=> Pyruvate + Succinate in the cytosol. Methylisocitrate lyase (EC 4.1.3.30), encoded by WP_089198816.1.
- Propanoyl-CoA + Succinate => Propionate (n-C3:0) + Succinyl-CoA in the cytosol. Propanoyl-CoA: succinate CoA-transferase (EC 2.8.3.1), encoded by WP_089201587.1.
- N-Acetylneuraminate => N-Acetyl-D-mannosamine + Pyruvate in the cytosol. N-Acetylneuraminate lyase (EC 4.1.3.3), encoded by WP_089200377.1.
- N-Acetyl-D-mannosamine + ATP => N-Acetyl-D-mannosamine 6-phosphate + ADP + H+ in the cytosol. N-acetyl-D-mannosamine kinase (EC 2.7.1.60), encoded by WP_089201538.1.
- N-Acetyl-D-mannosamine 6-phosphate <=> N-Acetyl-D-glucosamine 6-phosphate in the cytosol. N-acetylmannosamine 6-phosphate epimerase (EC 5.1.3.9), no gene assigned.
- N-Acetyl-D-glucosamine 6-phosphate + H2O => Acetate + D-Glucosamine 6-phosphate in the cytosol. N-acetylglucosamine-6-phosphate deacetylase (EC 3.5.1.25), encoded by WP_089200579.1.
- D-Glucosamine 6-phosphate + H2O => D-Fructose 6-phosphate + Ammonium in the cytosol. Glucosamine-6-phosphate deaminase (EC 3.5.99.6), encoded by WP_089200580.1.
- D-Fructose 6-phosphate + H2O => D-Fructose + Phosphate in the cytosol. D-fructose 6-phosphate phosphatase, encoded by WP_089199487.1.
- ATP + D-Fructose => ADP + D-Fructose 6-phosphate + H+ in the cytosol. Hexokinase (D-fructose:ATP) (EC 2.7.1.4), encoded by WP_089201332.1.
- D-Mannitol 1-phosphate + NAD+ <=> D-Fructose 6-phosphate + H+ + NADH in the cytosol. Mannitol-1-phosphate 5-dehydrogenase (EC 1.1.1.17), encoded by WP_089201572.1.
- D-Mannose 6-phosphate <=> D-Fructose 6-phosphate in the cytosol. Mannose-6-phosphate isomerase (EC 5.3.1.8), encoded by WP_089198869.1 or WP_089200012.1 or WP_089200190.1.
- NAD+ + D-Sorbitol 6-phosphate <=> D-Fructose 6-phosphate + H+ + NADH in the cytosol. Sorbitol-6-phosphate dehydrogenase (EC 1.1.1.140), encoded by WP_089198575.1.
- D-Glucose <=> D-Fructose in the cytosol. Xylose isomerase (EC 5.3.1.5), encoded by WP_089200099.1.
- Methanol + NAD+ <=> Formaldehyde + H+ + NADH in the cytosol. Alcohol dehydrogenase (methanol) (EC 1.1.1.244), encoded by WP_089200240.1.
- D-Glyceraldehyde + H+ + NADH <=> Glycerol + NAD+ in the cytosol. Alcohol dehydrogenase (glycerol) (EC 1.1.1.72), encoded by WP_089199762.1.
- ATP + Glycerol => ADP + Glycerol 3-phosphate + H+ in the cytosol. Glycerol kinase (EC 2.7.1.30), encoded by WP_089198030.1 or WP_089199544.1.
- Glycerol 3-phosphate + H2O => Glycerol + Phosphate in the cytosol. Glycerol-3-phosphatase (EC 3.1.3.21), encoded by WP_089199487.1.
- NAD+ + Butanol <=> Butanal + H+ + NADH in the cytosol. Alcohol dehydrogenase (butanol) (EC 1.1.1, 1.1.1.-), encoded by WP_089199762.1 or WP_089200240.1.
- Butanal + H2O + NAD+ => Butyrate (n-C4:0) + 2 H+ + NADH in the cytosol. Aldehyde dehydrogenase (butanal, NAD), encoded by WP_089199763.1.
- Allantoate + 2 H+ + 2 H2O => CO2 + 2 Ammonium + (-)-Ureidoglycolate in the cytosol. Allantoate amidohydrolase (EC 3.5.3.9), encoded by WP_089200682.1.
- D Arabinose <=> D-Ribulose in the cytosol. L-fucose isomerase (EC 5.3.1.3), encoded by WP_089199000.1.
- L-Arabinose <=> L-Ribulose in the cytosol. L-arabinose isomerase (EC 5.3.1.4), encoded by WP_089200825.1.
- ATP + L-Ribulose => ADP + H+ + L-Ribulose 5-phosphate in the cytosol. L-ribulokinase (L-ribulose) (EC 2.7.1.16), encoded by WP_089198553.1 or WP_089200826.1.
- L-Ribulose 5-phosphate <=> D-Xylulose 5-phosphate in the cytosol. L-ribulose-phosphate 4-epimerase (EC 5.1.3.4), encoded by WP_089200827.1.
- L-Arginine + H2O => L-Citrulline + Ammonium in the cytosol. Arginine deiminase (EC 3.5.3.6), encoded by WP_089200654.1.
- H2O + 6pgg c => D-Glucose 6-phosphate + D-Glucose in the cytosol. 6-phospho-beta-glucosidase, encoded by WP_089200600.1.
- D-Glucose 1-phosphate <=> D-Glucose 6-phosphate in the cytosol. Phosphoglucomutase (EC 5.4.2.5), encoded by WP_089201283.1.
- D-Glucose 6-phosphate + UDPglucose => H+ + Alpha,alpha'-Trehalose 6-phosphate + UDP in the cytosol. Alpha,alpha-trehalose-phosphate synthase (UDP-forming) (EC 2.4.1.15), no gene assigned.
- H2O + Alpha,alpha'-Trehalose 6-phosphate => D-Glucose 6-phosphate + D-Glucose in the cytosol. Trehalose-6-phosphate hydrolase (EC 3.2.1.93), encoded by WP_089200796.1.
- H2O + Cyclic diguanosine monophosphate => H+ + 5-Phosphoguanylyl(3->5)guanosine in the cytosol. 3,5-cyclic-nucleotide phosphodiesterase, encoded by WP_089199011.1 or WP_089200572.1 or WP_089200679.1 or WP_089200711.1 or WP_089200937.1 or WP_089201426.1.
- Cytidine + H2O => Cytosine + D-Ribose in the cytosol. Cytidine hydrolase (EC 3.2.2.8), encoded by WP_089198577.1.
- ATP + D-Ribose => ADP + H+ + Alpha-D-Ribose 5-phosphate in the cytosol. Ribokinase (EC 2.7.1.15), encoded by WP_089198578.1.
- Alpha-D-Ribose 1-phosphate <=> Alpha-D-Ribose 5-phosphate in the cytosol. Phosphopentomutase (EC 5.4.2, 5.4.2.2, 5.4.2.7), encoded by WP_089199153.1.
- H2O + Alpha-D-Ribose 5-phosphate => Phosphate + D-Ribose in the cytosol. Ribose 5-phosphate phosphatase, encoded by WP_089199487.1.
- H2O + Sucrose 6-phosphate => D-Fructose + D-Glucose 6-phosphate in the cytosol. Beta-fructofuranosidase (EC 3.2.1.26), encoded by WP_089200456.1.
- Formyl-CoA + Oxalate <=> Formate + Oxalyl-CoA in the cytosol. Formyl-CoA Transferase (EC 2.8.3.16), encoded by WP_089199919.1.
- L-Galactonate + NAD+ => H+ + NADH + D-Tagaturonate in the cytosol. L-galactonate oxidoreductase (EC 1.1.1.), encoded by WP_089199540.1.
- D-Galacturonate <=> D-Tagaturonate in the cytosol. Glucuronate isomerase (D-galacturonate) (EC 5.3.1.12), encoded by WP_089200746.1.
- D-Galactonate => 2-Dehydro-3-deoxy-D-galactonate + H2O in the cytosol. Galactonate dehydratase (EC 4.2.1.6), encoded by WP_089198085.1 or WP_089199871.1.
- 2-Dehydro-3-deoxy-D-galactonate + ATP => 2-Dehydro-3-deoxy-D-galactonate 6-phosphate + ADP + H+ in the cytosol. 2-dehydro-3-deoxygalactonokinase (EC 2.7.1.58), no gene assigned.
- H2O + Melibiose => D-Galactose + D-Glucose in the cytosol. A-galactosidase (melibiose) (EC 3.2.1.22), encoded by WP_089199699.1 or WP_089199701.1 or WP_089199861.1 or WP_089199995.1 or WP_089200313.1 or WP_089200753.1.
- ATP + D-Galactose <=> ADP + Alpha-D-Galactose 1-phosphate + H+ in the cytosol. Galactokinase (EC 2.7.1.6), encoded by WP_089200737.1.
- Galactitol 1-phosphate + NAD+ <=> H+ + NADH + D-Tagatose 6-phosphate in the cytosol. Galactitol-1-phosphate dehydrogenase (EC 1.1.1.251, 1.1.1.), encoded by WP_089200349.1.
- ATP + D-Tagatose 6-phosphate => ADP + H+ + D-Tagatose 1,6-biphosphate in the cytosol. Phosphofructokinase (EC 2.7.1.56), encoded by WP_089199830.1.
- D-Glucuronate <=> D-Fructuronate in the cytosol. Glucuronate isomerase (D-glucuronate) (EC 5.3.1.12), encoded by WP_089200746.1.
- D-Mannonate + NAD+ <=> D-Fructuronate + H+ + NADH in the cytosol. Mannonate oxidoreductase (EC 1.1.1.57), no gene assigned.
- H+ + Hydroxypyruvate + NADH => (R)-Glycerate + NAD+ in the cytosol. Hydroxypyruvate reductase (NADH) (EC 1.1.1.81), encoded by WP_089198921.1 or WP_089199120.1 or WP_089199609.1.
- H+ + Hydroxypyruvate + NADPH => (R)-Glycerate + NADP+ in the cytosol. Hydroxypyruvate reductase (NADPH) (EC 1.1.1.81), encoded by WP_089198921.1.
- Myo-Inositol + NADP+ <=> H+ + NADPH + 2-Inosose in the cytosol. Ketoinositol reductase, encoded by WP_089198802.1 or WP_089199677.1.
- H2O + Lactose => D-Galactose + D-Glucose in the cytosol. B-galactosidase (EC 3.2.1.23), encoded by WP_089198021.1 or WP_089198096.1 or WP_089200634.1 or WP_089200716.1.
- H2O + Lactose => D-Galactose + D-Glucose in the periplasm. B-galactosidase (EC 3.2.1.23), encoded by WP_089198096.1.
- D-Malate + NAD+ => CO2 + NADH + Pyruvate in the cytosol. Malate decarboxylating oxidoreductase (decarboxylating) (EC 1.1.1.83), encoded by WP_089200374.1.
- H2O + 2(alpha-D-Mannosyl-6-phosphate)-D-glycerate => (R)-Glycerate + D-Mannose 6-phosphate in the cytosol. 2-O-alpha-mannosyl-6-phosphate-D-glycerate hydrolase (EC 3.2.1.170), encoded by WP_089200001.1.
- H2O + D-Mannose 6-phosphate => D-Mannose + Phosphate in the cytosol. Mannose 6-phosphate phosphatase, encoded by WP_089199487.1 or WP_089199549.1.
- ATP + D-Mannose => ADP + H+ + D-Mannose 6-phosphate in the cytosol. Hexokinase (D-mannose:ATP) (EC 2.7.1.7), no gene assigned.
- D-Mannose 1-phosphate <=> D-Mannose 6-phosphate in the cytosol. Phosphomannomutase (EC 5.4.2.8), encoded by WP_089201526.1.
- H2O + Oxaloacetate + Propanoyl-CoA => 2-Methylcitrate + CoA + H+ in the cytosol. 2-methylcitrate synthase (EC 2.3.3.5), no gene assigned.
- 2-Methylcitrate => Cis-2-Methylaconitate + H2O in the cytosol. 2-methylcitrate dehydratase (EC 4.2.1.79), no gene assigned.
- Cis-2-Methylaconitate + H2O <=> Methylisocitrate in the cytosol. 2-methylisocitrate dehydratase (EC 4.2.1.99), encoded by WP_089201087.1.
- H2O + Maltoheptaose => D-Glucose + Maltohexaose in the cytosol. Maltodextrin glucosidase (maltoheptaose) (EC 3.2.1.20), encoded by WP_089200753.1 or WP_089200796.1.
- H2O + Maltohexaose => D-Glucose + Maltopentaose in the cytosol. Maltodextrin glucosidase (maltohexaose) (EC 3.2.1.20), encoded by WP_089200753.1 or WP_089200796.1.
- H2O + Maltopentaose => D-Glucose + Maltotetraose in the cytosol. Maltodextrin glucosidase (maltopentaose) (EC 3.2.1.74), encoded by WP_089200753.1 or WP_089200796.1.
- H2O + Maltotetraose => D-Glucose + Maltotriose in the cytosol. Maltodextrin glucosidase (maltotetraose), encoded by WP_089200753.1 or WP_089200796.1.
- H2O + Maltotriose => D-Glucose + Maltose in the cytosol. Maltodextrin glucosidase (maltotriose) (EC 3.2.1.20), encoded by WP_089200753.1 or WP_089200796.1.
- Trehalose <=> Maltose in the cytosol. Maltose trehalose isomerase (EC 5.4.99.16), encoded by WP_089198615.1.
- D-Mannonate => 2-Dehydro-3-deoxy-D-gluconate + H2O in the cytosol. D-mannonate hydrolyase (EC 4.2.1.8), encoded by WP_089200831.1.
- 2-Dehydro-3-deoxy-D-gluconate + ATP => 2-Dehydro-3-deoxy-D-gluconate 6-phosphate + ADP + H+ in the cytosol. 2-dehydro-3-deoxygluconokinase (EC 2.7.1.45), encoded by WP_089200224.1.
- ATP + CoA + Phenylacetic acid => AMP + Phenylacetyl-CoA + Diphosphate in the cytosol. Phenylacetate-CoA ligase (EC 6.2.1.30), encoded by WP_089199579.1.
- 2-Phosphoglycolate + H2O => Glycolate + Phosphate in the cytosol. Phosphoglycolate phosphatase (EC 3.1.3.18), encoded by WP_089199732.1 or WP_089201595.1.
- H2O + Propanal + Ferredoxin (oxidized form 4:2) => 3 H+ + Propionate (n-C3:0) + Ferredoxin (reduced form 4:2) in the cytosol. Propanal:ferredoxin oxidoreductase, no gene assigned.
- 4-Methyl-2-oxopentanoate + CoA + Ferredoxin (oxidized form 4:2) <=> CO2 + H+ + Isovaleryl-CoA + Ferredoxin (reduced form 4:2) in the cytosol. 4-methyl-2-oxopentaoate dehydrogenase (ferredoxin), no gene assigned.
- (S)-3-Methyl-2-oxopentanoate + CoA + Ferredoxin (oxidized form 4:2) <=> CO2 + H+ + 2-Methylbutanoyl-CoA + Ferredoxin (reduced form 4:2) in the cytosol. 3-methyl-2-oxopentanoate dehydrogenase (ferredoxin), no gene assigned.
- 2-Deoxy-D-ribose 1-phosphate <=> 2-Deoxy-D-ribose 5-phosphate in the cytosol. Phosphopentomutase 2 (deoxyribose) (EC 5.4.2.7), encoded by WP_089199153.1.
- 2-Deoxy-D-ribose 5-phosphate => Acetaldehyde + Glyceraldehyde 3-phosphate in the cytosol. Deoxyribose-phosphate aldolase (EC 4.1.2.4), encoded by WP_089198483.1.
- Acetaldehyde + H2O + NAD+ => Acetate + 2 H+ + NADH in the cytosol. Aldehyde dehydrogenase (acetaldehyde, NAD) (EC 1.2.1.5), encoded by WP_089199763.1 or WP_089199882.1 or WP_089201022.1.
- L-Rhamnose <=> L-Rhamnulose in the cytosol. L-rhamnose isomerase (EC 5.3.1.14), encoded by WP_089198573.1.
- ATP + L-Rhamnulose => ADP + H+ + L-Rhamnulose 1-phosphate in the cytosol. Rhamnulokinase (EC 2.7.1.5), encoded by WP_089198572.1.
- H2O + Sucrose => D-Fructose + D-Glucose in the cytosol. Sucrose hydrolyzing enzyme (EC 3.2.1.48), encoded by WP_089200456.1 or WP_089200796.1.
- UDPglucose <=> UDPgalactose in the cytosol. UDPglucose 4-epimerase (EC 5.1.3.2), encoded by WP_089199232.1 or WP_089200173.1 or WP_089200538.1 or WP_089200557.1 or WP_089200736.1.
- H2O + Uridine => D-Ribose + Uracil in the cytosol. Uridine hydrolase (EC 3.2.2.3), encoded by WP_089198577.1.
- D-Xylose <=> D-Xylulose in the cytosol. Xylose isomerase (EC 5.3.1.5), encoded by WP_089200099.1.
- ATP + D-Xylulose => ADP + H+ + D-Xylulose 5-phosphate in the cytosol. Xylulokinase (EC 2.7.1.17), encoded by WP_089198553.1 or WP_089199822.1.
- ATP + L-Xylulose => ADP + H+ + L-Xylulose 5-phosphate in the cytosol. L-xylulokinase (EC 2.7.1.53), no gene assigned.
- L-Xylulose 5-phosphate => L-Ribulose 5-phosphate in the cytosol. L-xylulose 5-phosphate 3-epimerase (EC 5.1.3.22), encoded by WP_089200261.1 or WP_089200827.1.

Genes: WP_089198921.1, WP_089198992.1, WP_089198050.1, WP_089200377.1, WP_089200579.1, WP_089200240.1, WP_089199762.1, WP_089199763.1, WP_089199882.1, WP_089201022.1, WP_089200649.1, WP_089200682.1, WP_089201538.1, WP_089199000.1, WP_089200825.1, WP_089200654.1, WP_089200600.1, WP_089199011.1, WP_089200572.1, WP_089200679.1, WP_089200711.1, WP_089200937.1, WP_089201426.1, WP_089198577.1, WP_089200224.1, WP_089199871.1, WP_089199597.1, WP_089198483.1, WP_089199487.1, WP_089200456.1, WP_089199919.1, WP_089200580.1, WP_089199540.1, WP_089198085.1, WP_089200737.1, WP_089199699.1, WP_089199701.1, WP_089199861.1, WP_089199995.1, WP_089200313.1, WP_089200753.1, WP_089200349.1, WP_089198030.1, WP_089199544.1, WP_089198652.1, WP_089200746.1, WP_089201332.1, WP_089199120.1, WP_089199609.1, WP_089198802.1, WP_089199677.1, WP_089198021.1, WP_089198096.1, WP_089200634.1, WP_089200716.1, WP_089198511.1, WP_089201572.1, WP_089200374.1, WP_089198869.1, WP_089200012.1, WP_089200190.1, WP_089200001.1, WP_089198816.1, WP_089201087.1, WP_089200796.1, WP_089199549.1, WP_089200831.1, WP_089198615.1, WP_089199579.1, WP_089199830.1, WP_089199732.1, WP_089201595.1, WP_089201283.1, WP_089201526.1, WP_089201587.1, WP_089199153.1, WP_089198578.1, WP_089198553.1, WP_089200826.1, WP_089200827.1, WP_089198573.1, WP_089198572.1, WP_089198575.1, WP_089199232.1, WP_089200173.1, WP_089200538.1, WP_089200557.1, WP_089200736.1, WP_089200261.1, WP_089200099.1, WP_089199822.1